Coenzyme metabolism > chlorophyll metabolism > chlorophyll biosynthesis > de novo phytyl-diphosphate biosynthesis
Trifolium pratense, MapMan bin assignment (PLAZA 5.0)

Identifier: 7.13.1.8
Parent bin: Coenzyme metabolism > chlorophyll metabolism > chlorophyll biosynthesis
Child terms with annotated genes: Coenzyme metabolism > chlorophyll metabolism > chlorophyll biosynthesis > de novo phytyl-diphosphate biosynthesis > geranylgeranyl reductase (CHLP) (2)

Coenzyme metabolism > chlorophyll metabolism > chlorophyll biosynthesis > de novo phytyl-diphosphate biosynthesis > geranylgeranyl reductase (CHLP) (2):
- TPR.G11730
- TPR.G9248
